NADH repair

Organism: Arabidopsis halleri
Source: AhalleriCyc enzyme list, placed on PMN pathways by enzyme name (computationally predicted pathway/genome database)

Reaction steps:
1. NADH + H2O => (R)-NADHX (RXN-12754; spontaneous)
2. (R)-NADHX => (S)-NADHX (EC 5.1.99.6; RXN-12752)
   enzyme: NADHX epimerase, encoded by Ah8G13520
3. NADH + H2O => (S)-NADHX (RXN-12753; spontaneous)
4. ATP + (S)-NADHX => H+ + phosphate + NADH + ADP (EC 4.2.1.93; 4.2.1.93-RXN)
   enzyme: ATP-dependent NADH-hydrate dehydratase, encoded by Ah6G21060
   follows step 2

Genes (2): Ah8G13520, Ah6G21060

Identifier: PWY-6938
Pathway class: Generation of Precursor Metabolites and Energy
Evidence in the reference record: computational

Summary (from the reference record of this pathway):
Studies in the 1950's have shown that glyceraldehyde 3-phosphate dehydrogenase slowly catalyzes the formation of a hydrated form of NADH, called NADHX, from NADH [PMID 13174589]. The equilibrium of this hydration reaction is in favor (100/1) of the hydrated form [PMID 3061454], making the reaction virtually irreversible. In addition, NADHX can be formed spontaneously from NADH under slightly acidic conditions.

NADHX and NADPHX are inhibitors of several dehydrogenases [PMID 9851831] and it is thus important to eliminate them. This is achieved by the enzyme ATP-dependent NAD(P)H-hydrate dehydratase which has been originally described from yeast [Meinhart56]. Upon identification of the yeast enzyme it was found that homologs are found in the overwhelming majority of eukaryotes and prokaryotes. The human and yeast enzymes also accept (S)-NADPHX, with higher maximal activity [PMID 21994945].

Since both (R)-NADHX and (S)-NADHX are formed, but ATP-dependent NAD(P)H-hydrate dehydratase can only accept the S-form, the R form needs to be epimerized to the S-form before it can converted back to NADH. This is achieved by the enzyme NADHX epimerase [PMID 21994945].

While the two enzymes are encoded by two different genes in yeast and humans, in Escherichia coli a single bifunctional protein (encoded by the YjeF gene) is responsible for catalyzing both reactions. However, that protein differs from the eukaryotic proteins by using ADP rather than ATP to drive the dehydration reaction [PMID 21994945].
